Menaquinone biosynthesis in Maritimibacter harenae

Class: Quinol/quinone metabolism. Proteins placed by automatic annotation (unreviewed entries).

Sub-pathway: menaquinol from 1,4-dihydroxy-2-naphthoate
Step 2 of 2: demethylmenaquinone methyltransferase (EC 2.1.1.163); 2-methoxy-6-polyprenyl-1,4-benzoquinol methylase (EC 2.1.1.201). Genes: ubiE (GQE99_03120, A0A845M0Y2)
  a 2-demethylmenaquinol + S-adenosyl-L-methionine = a menaquinol + S-adenosyl-L-homocysteine + H(+) [RHEA:42640]
  a 2-methoxy-6-(all-trans-polyprenyl)benzene-1,4-diol + S-adenosyl-L-methionine = a 5-methoxy-2-methyl-3-(all-trans-polyprenyl)benzene-1,4-diol + S-adenosyl-L-homocysteine + H(+) [RHEA:28286]
